Solute transport > primary active transport > V-type ATPase complex > membrane V0 subcomplex
Fragaria vesca, MapMan bin assignment (PLAZA 5.0)

Identifier: 24.1.1.1
Parent bin: Solute transport > primary active transport > V-type ATPase complex
Child terms with annotated genes: Solute transport > primary active transport > V-type ATPase complex > membrane V0 subcomplex > subunit a (3); Solute transport > primary active transport > V-type ATPase complex > membrane V0 subcomplex > subunit c (4); Solute transport > primary active transport > V-type ATPase complex > membrane V0 subcomplex > subunit d (1); Solute transport > primary active transport > V-type ATPase complex > membrane V0 subcomplex > subunit e (2)

Solute transport > primary active transport > V-type ATPase complex > membrane V0 subcomplex > subunit a (3):
FvH4_2g38960, FvH4_3g33720, FvH4_2g09950

Solute transport > primary active transport > V-type ATPase complex > membrane V0 subcomplex > subunit c (4):
FvH4_1g12060, FvH4_2g27050, FvH4_2g29800, FvH4_2g39101

Solute transport > primary active transport > V-type ATPase complex > membrane V0 subcomplex > subunit d (1):
FvH4_6g49160

Solute transport > primary active transport > V-type ATPase complex > membrane V0 subcomplex > subunit e (2):
FvH4_3g01010, FvH4_3g23660
